# Cell wall organisation > cutin and suberin > biosynthesis regulation

Organism: Beta vulgaris subsp. vulgaris
Source: MapMan bin assignment (MapMan store resource 534)

Cell wall organisation > cutin and suberin > biosynthesis regulation > transcription factor (SHN) (3):
- bv2_030370_nmyr
- bv8_194420_hkxp
- bv9_219670_amqj

Cell wall organisation > cutin and suberin > biosynthesis regulation > regulatory protein (CFL) (1):
- bv6_149910_mfat

Identifier: 21.9.3
Parent bin: Cell wall organisation > cutin and suberin
Child terms with annotated genes: Cell wall organisation > cutin and suberin > biosynthesis regulation > transcription factor (SHN) (3); Cell wall organisation > cutin and suberin > biosynthesis regulation > regulatory protein (CFL) (1)
